Aminoacyl-tRNA biosynthesis - Bacteroides xylanisolvens
KEGG pathway bxy00970
Organism: Bacteroides xylanisolvens (Prokaryotes > Bacteria > Bacteroidota > Bacteroides)
Genes are placed on KEGG's reference pathway by orthology. The organism may not use every step.
Class: Genetic Information Processing > Translation

Reactions
- L-Tyrosine => L-Tyrosyl-tRNA(Tyr). ATP + L-Tyrosine + tRNA(Tyr) <=> AMP + Diphosphate + L-Tyrosyl-tRNA(Tyr) (R02918, EC 6.1.1.1). Catalysed by tyrosyl-tRNA synthetase: BXY_23650.
- L-Alanine => L-Alanyl-tRNA. ATP + L-Alanine + tRNA(Ala) <=> AMP + Diphosphate + L-Alanyl-tRNA (R03038, EC 6.1.1.7). Catalysed by alanyl-tRNA synthetase: BXY_31190.
- L-Arginine => L-Arginyl-tRNA(Arg). ATP + L-Arginine + tRNA(Arg) <=> AMP + Diphosphate + L-Arginyl-tRNA(Arg) (R03646, EC 6.1.1.19). Catalysed by arginyl-tRNA synthetase: BXY_19910.
- L-Asparagine => L-Asparaginyl-tRNA(Asn). ATP + L-Asparagine + tRNA(Asn) <=> AMP + Diphosphate + L-Asparaginyl-tRNA(Asn) (R03648, EC 6.1.1.22). Catalysed by asparaginyl-tRNA synthetase: BXY_41240, BXY_47560.
- L-Cysteine => L-Cysteinyl-tRNA(Cys). ATP + L-Cysteine + tRNA(Cys) <=> AMP + Diphosphate + L-Cysteinyl-tRNA(Cys) (R03650, EC 6.1.1.16). Catalysed by cysteinyl-tRNA synthetase: BXY_26480.
- L-Glutamine => Glutaminyl-tRNA. ATP + L-Glutamine + tRNA(Gln) <=> AMP + Diphosphate + Glutaminyl-tRNA (R03652, EC 6.1.1.18). Catalysed by glutaminyl-tRNA synthetase: BXY_42930.
- Glycine => Glycyl-tRNA(Gly). ATP + Glycine + tRNA(Gly) <=> AMP + Diphosphate + Glycyl-tRNA(Gly) (R03654, EC 6.1.1.14). Catalysed by glycyl-tRNA synthetase: BXY_29090.
- L-Histidine => L-Histidyl-tRNA(His). ATP + L-Histidine + tRNA(His) <=> AMP + Diphosphate + L-Histidyl-tRNA(His) (R03655, EC 6.1.1.21). Catalysed by histidyl-tRNA synthetase: BXY_14870.
- L-Leucine => L-Leucyl-tRNA. ATP + L-Leucine + tRNA(Leu) <=> AMP + Diphosphate + L-Leucyl-tRNA (R03657, EC 6.1.1.4). Catalysed by leucyl-tRNA synthetase: BXY_22580.
- L-Lysine => L-Lysyl-tRNA. ATP + L-Lysine + tRNA(Lys) <=> AMP + Diphosphate + L-Lysyl-tRNA (R03658, EC 6.1.1.6). Catalysed by lysyl-tRNA synthetase, class II: BXY_11670.
- L-Methionine => L-Methionyl-tRNA. ATP + L-Methionine + tRNA(Met) <=> AMP + Diphosphate + L-Methionyl-tRNA (R03659, EC 6.1.1.10). Catalysed by methionyl-tRNA synthetase: BXY_20760.
- L-Methionyl-tRNA + 10-Formyltetrahydrofolate <=> Tetrahydrofolate + N-Formylmethionyl-tRNA (R03940, EC 2.1.2.9). Catalysed by methionyl-tRNA formyltransferase: BXY_30650.
- L-Phenylalanine => L-Phenylalanyl-tRNA(Phe). ATP + L-Phenylalanine + tRNA(Phe) <=> AMP + Diphosphate + L-Phenylalanyl-tRNA(Phe) (R03660, EC 6.1.1.20). Catalysed by phenylalanyl-tRNA synthetase alpha chain: BXY_46690; phenylalanyl-tRNA synthetase beta chain: BXY_01970.
- L-Proline => L-Prolyl-tRNA(Pro). ATP + L-Proline + tRNA(Pro) <=> AMP + Diphosphate + L-Prolyl-tRNA(Pro) (R03661, EC 6.1.1.15). Catalysed by prolyl-tRNA synthetase: BXY_04390.
- L-Serine => L-Seryl-tRNA(Ser). ATP + L-Serine + tRNA(Ser) <=> AMP + Diphosphate + L-Seryl-tRNA(Ser) (R03662, EC 6.1.1.11). Catalysed by seryl-tRNA synthetase: BXY_34250.
- L-Threonine => L-Threonyl-tRNA(Thr). ATP + L-Threonine + tRNA(Thr) <=> AMP + Diphosphate + L-Threonyl-tRNA(Thr) (R03663, EC 6.1.1.3). Catalysed by threonyl-tRNA synthetase: BXY_16380.
- L-Tryptophan => L-Tryptophanyl-tRNA(Trp). ATP + L-Tryptophan + tRNA(Trp) <=> AMP + Diphosphate + L-Tryptophanyl-tRNA(Trp) (R03664, EC 6.1.1.2). Catalysed by tryptophanyl-tRNA synthetase: BXY_47480.
- L-Valine => L-Valyl-tRNA(Val). ATP + L-Valine + tRNA(Val) <=> AMP + Diphosphate + L-Valyl-tRNA(Val) (R03665, EC 6.1.1.9). Catalysed by valyl-tRNA synthetase: BXY_34860.
- L-Glutamate => L-Glutamyl-tRNA(Glu). tRNA(Glu) + L-Glutamate + ATP <=> L-Glutamyl-tRNA(Glu) + Diphosphate + AMP (R05578, EC 6.1.1.17). Catalysed by glutamyl-tRNA synthetase: BXY_18730.
- L-Serine => L-Seryl-tRNA(Sec). ATP + L-Serine + tRNA(Sec) <=> AMP + Diphosphate + L-Seryl-tRNA(Sec) (R08218, EC 6.1.1.11). Catalysed by seryl-tRNA synthetase: BXY_34250.

Other genes on the map
- BXY_T_49240: BXY_T_49240 [K14220]
